PpGpp biosynthesis in Amycolatopsis acidiphila

Class: Purine metabolism. Proteins placed by automatic annotation (unreviewed entries).

Sub-pathway: ppGpp from GTP
Step 1 of 2: GTP diphosphokinase (EC 2.7.6.5). Genes: FNH06_04960 (A0A558AKD9)
  GTP + ATP = guanosine 3'-diphosphate 5'-triphosphate + AMP [RHEA:22088]
